L-histidine degradation into L-glutamate in Streptomyces yokosukanensis

Class: Amino-acid degradation. Proteins placed by automatic annotation (unreviewed entries).

Sub-pathway: N-formimidoyl-L-glutamate from L-histidine
Step 1 of 3: histidine ammonia-lyase (EC 4.3.1.3). Genes: hutH (AQI95_08815, A0A117Q514)
  L-histidine = trans-urocanate + NH4(+) [RHEA:21232]
Step 2 of 3: urocanate hydratase (EC 4.2.1.49). Genes: hutU (AQI95_12515, A0A117Q3A3)
  4-imidazolone-5-propanoate = trans-urocanate + H2O [RHEA:13101]
Step 3 of 3: imidazolonepropionase (EC 3.5.2.7). Genes: hutI (AQI95_12530, A0A101P866)
  4-imidazolone-5-propanoate + H2O = N-formimidoyl-L-glutamate [RHEA:23660]
